DTDP-L-rhamnose biosynthesis in Nocardioides psychrotolerans

Class: Carbohydrate biosynthesis. Proteins placed by automatic annotation (unreviewed entries).

Other members. Genes: SAMN05216561_11713 (A0A1I3N4X4), SAMN05216561_11724 (A0A1I3N6T6)
